A KEGG organism pathway
Organism: Ralstonia solanacearum PSI07 (Prokaryotes > Bacteria > Betaproteobacteria > Ralstonia)
Projected from a reference pathway through KEGG orthologs, so not all of it need apply to this organism.

Interactions and regulation (reference wiring, genes placed by orthology)
- Key: -> activation, -| inhibition, => induced expression, =| repressed expression, --- binding, -+- dissociation, ..> indirect effect, -/- lost interaction, ... state change.
- RPSI07_0271 [fhaB] group (RPSI07_0271 [fhaB], RPSI07_mp0468 [fhaB], RPSI07_mp1110 [fhaB], RPSI07_mp1112 [fhaB], RPSI07_mp1641 [fhaB]) is linked to Glycolipid (relation type not given)

Genes
- RPSI07_mp0968: putative fimbrial biogenesis outer membrane usher protein PapC [K07347]
- RPSI07_mp0279: Type I secretion adaptor protein (HlyD family) [K11003]
- cyaB (RPSI07_mp0280): type I (cyclolysin-type) secretion system ATP-binding component, ABC transporter, transmembrane region [K11004]
- tolC (RPSI07_2654): Type I secretion outer membrane protein, TolC [K12340]
- RPSI07_mp0278: putative Outer membrane efflux protein precursor [K12340]
- RPSI07_mp1431: putative outer membrane efflux protein [K12340]
- RPSI07_0271: putative adhesin/hemolysin, Adhesin HecA 20-residue repeat x2 domain [K15125]
- RPSI07_mp0468: Hemagglutinin-related protein [K15125]
- RPSI07_mp1110: putative hemagglutinin-related protein (fragment) [K15125]
- RPSI07_mp1112: conserved exoprotein, putative adhesin or hemolysin of unknown function [K15125]
- RPSI07_mp1641: putative hemagglutinin-related protein [K15125]

Name of this pathway: Pertussis - Ralstonia solanacearum PSI07
KEGG pathway rsl05133
Class: Human Diseases > Infectious disease: bacterial

Pertussis, also known as whooping cough, is an acute respiratory infectious disease caused by a bacteria called Bordetella Pertussis. The characteristic symptoms are paroxysmal cough, inspiratory wheezing and post-tussive vomiting. Following the inhalation of respiratory secretions from an infected individual, bacteria enter the upper respiratory tract and adhere to epithelial cells. Several adhesion factors have been implicated: the filamentous hemagglutinin (FHA), fimbriae, and pertactin (Prn). Pertussis toxin (Ptx) and adenylate cyclase toxin (ACT) have been identified so far as major protein toxins of B. pertussis. PTX is a hexameric AB5-type exotoxin. Catalytic A subunit catalyzes the ADP-ribosylation of the Gi subunits of the heterotrimeric G protein, then inhibits multiple downstream pathways. ACT is able to penetrate the cytoplasmic membrane of host cells and becomes activated through the cleavage and the binding of calmodulin (CaM). Activated ACT converts ATP to cyclic AMP and subverts cellular signaling pathways.
